One subsystem of AGORA2 Paracoccus yeei ATCC BAA 599, a genome-scale metabolic model of Paracoccus yeei ATCC BAA 599, version 2.01: 65 reactions and 39 genes.
Reactions are grouped by the subsystem they have in other AGORA2 strains.

1. 2,3-Cyclic UMP 3-nucleotidohydrolase, EC 3.1.4.16
   2,3-cyclic UMP(1-) + Water → 3-UMP(2-) + proton  (cytoplasm)
   Genes: g.242186.CDS.797

2. 2,3-Cyclic CMP 3-nucleotidohydrolase, EC 3.1.4.16
   2,3-Cyclic CMP + Water → 3-cmp + proton  (cytoplasm)
   Genes: g.242186.CDS.797

3. 2,3-Cyclic AMP 3-nucleotidohydrolase, EC 3.1.4.16
   2,3-Cyclic AMP + Water → 3-AMP(2-) + proton  (cytoplasm)
   Genes: g.242186.CDS.797

4. 2,3-Cyclic GMP 3-nucleotidohydrolase, EC 3.1.4.16
   2,3-Cyclic GMP + Water → 3-GMP + proton  (cytoplasm)
   Genes: g.242186.CDS.797

5. deoxycytidine kinase, EC 2.7.1.74
   ATP + Deoxycytidine ⇌ ADP + dCMP + proton  (cytoplasm)

6. Cytidylate Kinase (dCMP), EC 2.7.4.13, 2.7.4.14, 2.7.4.25
   ATP + dCMP ⇌ ADP + dCDP  (cytoplasm)
   Genes: g.242186.CDS.3108

7. Nucleoside-Diphosphate Kinase (ATP:dCDP), EC 2.7.4.6
   ATP + dCDP ⇌ ADP + dCTP  (cytoplasm)
   Genes: g.242186.CDS.32

8. dCTP deaminase, EC 3.5.4.13
   dCTP + Water + proton → dUTP + Ammonium  (cytoplasm)
   Genes: g.242186.CDS.891

9. Nucleoside-Diphosphate Kinase (ATP:dUDP), EC 2.7.4.6
   ATP + dUDP ⇌ ADP + dUTP  (cytoplasm)
   Genes: g.242186.CDS.32

10. Adenylate Kinase, EC 2.7.4.3
   AMP + ATP ⇌ 2 ADP  (cytoplasm)
   Genes: g.242186.CDS.1442

11. Adenylate Cyclase, EC 4.6.1.1
   ATP → 3,5-cyclic AMP(1-) + Diphosphate  (cytoplasm)
   Genes: g.242186.CDS.2502 or g.242186.CDS.3870 or g.242186.CDS.3870 or g.242186.CDS.2502

12. 3, 5-Cyclic-Nucleotide Phosphodiesterase, EC 3.1.4.17, 3.1.4.53
   3,5-cyclic AMP(1-) + Water → AMP + proton  (cytoplasm)
   Genes: g.242186.CDS.3333

13. ADPribose Diphosphatase, EC 3.6.1.13
   ADPribose + Water → AMP + 2 proton + alpha-D-Ribose 5-phosphate  (cytoplasm)
   Genes: g.242186.CDS.147 or g.242186.CDS.4056 or g.242186.CDS.2469

14. Adenylosuccinate Synthase, EC 6.3.4.4
   L-aspartate + GTP + IMP → N6-(1,2-Dicarboxyethyl)-AMP + GDP + 2 proton + hydrogenphosphate  (cytoplasm)
   Genes: g.242186.CDS.712

15. AMP nucleosidase, EC 3.2.2.4
   AMP + Water → Adenine + alpha-D-Ribose 5-phosphate  (cytoplasm)
   Genes: g.242186.CDS.1260

16. adenine deaminase, EC 3.5.4.2
   Adenine + Water + proton → Hypoxanthine + Ammonium  (cytoplasm)
   Genes: g.242186.CDS.613

17. hypoxanthine dehydrogenase, EC 1.17.1.4
   Water + Hypoxanthine + Nicotinamide adenine dinucleotide → proton + Nicotinamide adenine dinucleotide - reduced + Xanthine  (cytoplasm)
   Genes: g.242186.CDS.201 or g.242186.CDS.2627 or g.242186.CDS.2847 or g.242186.CDS.2847

18. Purine-Nucleoside Phosphorylase (Xanthosine), EC 2.4.2.-, 2.4.2.1
   hydrogenphosphate + xanthosine ⇌ alpha-D-Ribose 1-phosphate + Xanthine  (cytoplasm)
   Genes: g.242186.CDS.3640

19. Purine-Nucleoside Phosphorylase (Adenosine), EC 2.4.2.1
   Adenosine + hydrogenphosphate ⇌ Adenine + alpha-D-Ribose 1-phosphate  (cytoplasm)
   Genes: g.242186.CDS.3640

20. 3, 5-Bisphosphate Nucleotidase, EC 3.1.3.7, 3.1.3.97
   Water + adenosine 3,5-bismonophosphate(4-) → AMP + hydrogenphosphate  (cytoplasm)
   Genes: g.242186.CDS.2623

21. Cytidylate Kinase (CMP), EC 2.7.4.14, 2.7.4.25
   ATP + CMP ⇌ ADP + CDP  (cytoplasm)
   Genes: g.242186.CDS.3108

22. Nucleoside-Diphosphate Kinase (ATP:CDP), EC 2.7.4.6
   ATP + CDP ⇌ ADP + CTP  (cytoplasm)
   Genes: g.242186.CDS.32

23. dCTP deaminase, EC 3.5.4.13
   CTP + Water + proton → Ammonium + UTP  (cytoplasm)
   Genes: g.242186.CDS.891

24. CTP Synthase (NH3), EC 6.3.4.2
   ATP + Ammonium + UTP → ADP + CTP + 2 proton + hydrogenphosphate  (cytoplasm)
   Genes: g.242186.CDS.863 or g.242186.CDS.3266

25. Nucleoside-Diphosphate Kinase (ATP:UDP), EC 2.7.4.6
   ATP + UDP ⇌ ADP + UTP  (cytoplasm)
   Genes: g.242186.CDS.32

26. Ribonucleoside-Diphosphate Reductase (CDP), EC 1.17.4.1
   CDP + Reduced thioredoxin → dCDP + Water + Oxidized thioredoxin  (cytoplasm)
   Genes: g.242186.CDS.480 and g.242186.CDS.117 and g.242186.CDS.845

27. Deoxyguanylate Kinase (dGMP:ATP), EC 2.7.4.12, 2.7.4.13, 2.7.4.8
   ATP + dGMP ⇌ ADP + dGDP  (cytoplasm)
   Genes: g.242186.CDS.2891 or g.242186.CDS.2891

28. Nucleoside-Diphosphate Kinase (ATP:dGDP), EC 2.7.4.6
   ATP + dGDP ⇌ ADP + dGTP  (cytoplasm)
   Genes: g.242186.CDS.32

29. Nucleoside triphosphate tripolyhydrolase, EC 3.1.5.1
   dGTP + Water → Deoxyguanosine + triphosphate(5-)  (cytoplasm)
   Genes: g.242186.CDS.365

30. adenylate kinase (Inorganic triphosphate), EC 2.7.4.3
   AMP + triphosphate(5-) ⇌ ADP + Diphosphate  (cytoplasm)
   Genes: g.242186.CDS.1442

31. Deoxyuridine Kinase (ATP:Deoxyuridine), EC 2.7.1.145, 2.7.1.21
   ATP + Deoxyuridine → ADP + dUMP + proton  (cytoplasm)
   Genes: g.242186.CDS.3213

32. Thymidylate Synthase, EC 2.1.1.45
   dUMP + 5,10-Methylenetetrahydrofolate → 7,8-Dihydrofolate + dTMP  (cytoplasm)
   Genes: g.242186.CDS.547

33. DTMP Kinase, EC 2.7.4.12, 2.7.4.13, 2.7.4.9
   ATP + dTMP → ADP + dTDP  (cytoplasm)
   Genes: g.242186.CDS.151

34. Nucleoside-Diphosphate Kinase (ATP:dTDP), EC 2.7.4.6
   ATP + dTDP ⇌ ADP + dTTP  (cytoplasm)
   Genes: g.242186.CDS.32

35. ATP:dUMP Phosphotransferase, EC 3.2.1.18
   ATP + dUMP ⇌ ADP + dUDP  (cytoplasm)
   Genes: g.242186.CDS.2891

36. Deoxyuridine Phosphorylase, EC 2.4.2.1, 2.4.2.2, 2.4.2.3, 2.4.2.4
   Deoxyuridine + hydrogenphosphate ⇌ 2-Deoxy-D-ribose 1-phosphate + uracil  (cytoplasm)
   Genes: g.242186.CDS.3640

37. IMP Dehydrogenase, EC 1.1.1.205
   Water + IMP + Nicotinamide adenine dinucleotide → proton + Nicotinamide adenine dinucleotide - reduced + Xanthosine 5-phosphate  (cytoplasm)
   Genes: g.242186.CDS.587 or g.242186.CDS.623

38. GMP Synthase, EC 6.3.5.2
   ATP + L-glutamine + Water + Xanthosine 5-phosphate → AMP + L-glutamate + GMP + 2 proton + Diphosphate  (cytoplasm)
   Genes: g.242186.CDS.2615

39. Guanylate Kinase (GMP:ATP), EC 2.7.4.8
   ATP + GMP ⇌ ADP + GDP  (cytoplasm)
   Genes: g.242186.CDS.2891 or g.242186.CDS.2891

40. guanylate kinase (GMPdATP), EC 2.7.4.8
   dATP + GMP ⇌ dADP + GDP  (cytoplasm)
   Genes: g.242186.CDS.2891

41. Nucleoside-Diphosphate Kinase (ATP:dADP), EC 2.7.4.6
   ATP + dADP ⇌ ADP + dATP  (cytoplasm)
   Genes: g.242186.CDS.32

42. ATP:AMP Phosphotransferase Ec:2.7.4.11
   ATP + dAMP(2-) ⇌ ADP + dADP  (cytoplasm)
   Genes: g.242186.CDS.1442

43. 5-Nucleotidase (GMP), EC 3.1.3.5
   GMP + Water → Guanosine + hydrogenphosphate  (cytoplasm)
   Genes: g.242186.CDS.440

44. Guanosine ribohydrolase, EC 3.2.2.1
   Guanosine + Water → Guanine + D-ribose  (cytoplasm)
   Genes: g.242186.CDS.2107

45. Guanosine Aminohydrolase, EC 3.5.4.15
   Guanosine + Water + proton ⇌ Ammonium + xanthosine  (cytoplasm)
   Genes: g.242186.CDS.1524

46. Xanthosine hydrolase, EC 3.2.2.8
   Water + xanthosine → D-ribose + Xanthine  (cytoplasm)
   Genes: g.242186.CDS.2107

47. 5-Nucleotidase (XMP), EC 3.1.3.5
   Water + Xanthosine 5-phosphate → hydrogenphosphate + xanthosine  (cytoplasm)
   Genes: g.242186.CDS.440

48. Inosine hydrolase, EC 3.2.2.8
   Water + Inosine → Hypoxanthine + D-ribose  (cytoplasm)
   Genes: g.242186.CDS.2107

49. Nucleoside-Diphosphate Kinase (ATP:GDP), EC 2.7.4.6
   ATP + GDP ⇌ ADP + GTP  (cytoplasm)
   Genes: g.242186.CDS.32

50. 5-Nucleotidase (dAMP), EC 3.1.3.5, 3.1.3.89
   dAMP(2-) + Water → 2-deoxyadenosine + hydrogenphosphate  (cytoplasm)
   Genes: g.242186.CDS.440

51. Deoxyadenosine Deaminase, EC 3.5.4.4
   2-deoxyadenosine + Water + proton → Deoxyinosine + Ammonium  (cytoplasm)
   Genes: g.242186.CDS.370

52. 5-Nucleotidase (AMP), EC 3.1.3.5
   AMP + Water → Adenosine + hydrogenphosphate  (cytoplasm)
   Genes: g.242186.CDS.440

53. Adenosine Kinase, EC 2.7.1.20, 2.7.1.74
   Adenosine + ATP → ADP + AMP + proton  (cytoplasm)
   Genes: g.242186.CDS.3574

54. 5-Nucleotidase (dGMP), EC 3.1.3.5, 3.1.3.89
   dGMP + Water → Deoxyguanosine + hydrogenphosphate  (cytoplasm)
   Genes: g.242186.CDS.440

55. 3, 5-Cyclic-Nucleotide Phosphodiesterase, EC 3.1.4.17, 3.1.4.35
   3,5-cyclic GMP(1-) + Water → GMP + proton  (cytoplasm)
   Genes: g.242186.CDS.3333

56. guanosine-3,5-bis(diphosphate) 3-diphosphatase, EC 3.1.7.2
   Water + Guanosine 3,5-bis(diphosphate) → GDP + Diphosphate  (cytoplasm)
   Genes: g.242186.CDS.109

57. Ribonucleoside-Diphosphate Reductase (ADP), EC 1.17.4.1
   ADP + Reduced thioredoxin → dADP + Water + Oxidized thioredoxin  (cytoplasm)
   Genes: g.242186.CDS.117 and g.242186.CDS.845 and g.242186.CDS.480

58. Ribonucleoside-Diphosphate Reductase (GDP), EC 1.17.4.1
   GDP + Reduced thioredoxin → dGDP + Water + Oxidized thioredoxin  (cytoplasm)
   Genes: g.242186.CDS.480 and g.242186.CDS.845 and g.242186.CDS.117

59. Ribonucleoside-Diphosphate Reductase (UDP), EC 1.17.4.1
   Reduced thioredoxin + UDP → dUDP + Water + Oxidized thioredoxin  (cytoplasm)
   Genes: g.242186.CDS.845 and g.242186.CDS.117 and g.242186.CDS.480

60. Sulfate Adenylyltransferase, EC 2.7.7.4
   ATP + proton + sulfate → 5-adenylyl sulfate(2-) + Diphosphate  (cytoplasm)
   Genes: g.242186.CDS.815

61. Adenylyl-Sulfate Kinase, EC 2.7.1.25
   5-adenylyl sulfate(2-) + ATP → ADP + proton + Phosphoadenosine phosphosulfate  (cytoplasm)
   Genes: g.242186.CDS.815

62. Thymidine Kinase (ATP:Thymidine), EC 2.7.1.145, 2.7.1.21
   ATP + Thymidine → ADP + dTMP + proton  (cytoplasm)
   Genes: g.242186.CDS.3213

63. UMP Kinase, EC 2.7.4.14, 2.7.4.22, 2.7.4.4
   ATP + UMP ⇌ ADP + UDP  (cytoplasm)
   Genes: g.242186.CDS.1442 or g.242186.CDS.2891

64. ITPcytidine 5-phosphotransferase, EC 2.7.4.14
   Cytidine + ITP(3-) → CMP + proton + IDP(3-)  (cytoplasm)
   Genes: g.242186.CDS.3108

65. Nucleoside-Diphosphate Kinase (ATP:IDP), EC 2.7.4.6
   ATP + IDP(3-) ⇌ ADP + ITP(3-)  (cytoplasm)
   Genes: g.242186.CDS.32

Subsystem: Nucleotide interconversion